# Sulfur relay system - Coprothermobacter proteolyticus
KEGG pathway cpo04122
Organism: Coprothermobacter proteolyticus (Prokaryotes > Bacteria > Coprothermobacterota > Coprothermobacter)
Projected from a reference pathway through KEGG orthologs, so not all of it need apply to this organism.
Class: Genetic Information Processing > Folding, sorting and degradation

Interactions and regulation (reference wiring, genes placed by orthology)
COPRO5265_0139 [moaD]/COPRO5265_0058 [moaD]/COPRO5265_1217 [moaD] binds COPRO5265_0258 [moeB].
COPRO5265_0139 [moaD]/COPRO5265_0058 [moaD]/COPRO5265_1217 [moaD] activates COPRO5265_1123 [MOCS2B].
COPRO5265_1170 [iscS] activates COPRO5265_0258 [moeB].

Genes
COPRO5265_1170: iron-sulfur cofactor synthesis protein [K04487; EC 2.8.1.7]
COPRO5265_1274: tRNA (5-methylaminomethyl-2-thiouridylate)-methyltransferase [K00566; EC 2.8.1.13]
COPRO5265_0204: queuosine synthesis [K00566; EC 2.8.1.13]
COPRO5265_1123: molybdopterin converting factor subunit 2 [K03635; EC 2.8.1.12]
COPRO5265_0577: molybdenum cofactor biosynthesis protein MoaA [K03639; EC 4.1.99.22]
COPRO5265_0139: hypothetical protein [K03636]
COPRO5265_0058: molybdopterin converting factor subunit 1 [K03636]
COPRO5265_1217: hypothetical protein [K03636]
COPRO5265_0258: molybdopterin biosynthesis [K21029; EC 2.7.7.80]
COPRO5265_0579: hypothetical protein [K03637; EC 4.6.1.17]
COPRO5265_0580: molybdopterin cofactor biosynthesis protein MoaC [K03637; EC 4.6.1.17]
